Nicotinate and nicotinamide metabolism - Algoriphagus sp. NBT04N3
KEGG pathway algo00760
Organism: Algoriphagus sp. NBT04N3 (Prokaryotes > Bacteria > Bacteroidota > Algoriphagus)
Derived from the reference map by orthology, which does not show that the pathway is active here.
Class: Metabolism > Metabolism of cofactors and vitamins

[NAD biosynthesis, aspartate => quinolinate => NAD (module M00115, partly present)]
1. L-Aspartate => Iminoaspartate. Reaction R00481 or R07410 or R07407. No gene is listed for this step.
2. Iminoaspartate => Quinolinate. Reaction R04292. No gene is listed for this step.
3. Quinolinate => Nicotinate D-ribonucleotide. Nicotinate D-ribonucleotide + Diphosphate + CO2 <=> Quinolinate + 5-Phospho-alpha-D-ribose 1-diphosphate (R03348, EC 2.4.2.19). Catalysed by nicotinate-nucleotide pyrophosphorylase (carboxylating): nadC (GYM62_16970).
4. Nicotinate D-ribonucleotide <=> Deamino-NAD+. ATP + Nicotinate D-ribonucleotide <=> Diphosphate + Deamino-NAD+ (R03005, EC 2.7.7.18). Catalysed by nicotinate-nucleotide adenylyltransferase: GYM62_19635.
5. Deamino-NAD+ => NAD+. ATP + Deamino-NAD+ + L-Glutamine + H2O <=> AMP + Diphosphate + NAD+ + L-Glutamate (R00257, EC 6.3.5.1). Catalysed by NAD+ synthase (glutamine-hydrolysing): nadE (GYM62_08945).

[Further reactions]
- Succinate semialdehyde => Succinate. Succinate semialdehyde + NAD+ + H2O <=> Succinate + NADH + H+ (R00713, EC 1.2.1.16). Catalysed by succinate-semialdehyde dehydrogenase / glutarate-semialdehyde dehydrogenase: GYM62_01570.
- Succinate semialdehyde => Succinate. Succinate semialdehyde + NADP+ + H2O <=> Succinate + NADPH + H+ (R00714, EC 1.2.1.16, 1.2.1.79). Catalysed by succinate-semialdehyde dehydrogenase / glutarate-semialdehyde dehydrogenase: GYM62_01570.
- Nicotinate D-ribonucleotide <=> Nicotinate. Nicotinate D-ribonucleotide + Diphosphate + ADP + Orthophosphate <=> Nicotinate + 5-Phospho-alpha-D-ribose 1-diphosphate + ATP + H2O + H+ (R01724, EC 6.3.4.21). Catalysed by nicotinate phosphoribosyltransferase: GYM62_08700.
- Nicotinate D-ribonucleotide => Nicotinate D-ribonucleoside. Nicotinate D-ribonucleotide + H2O <=> Nicotinate D-ribonucleoside + Orthophosphate (R03346, EC 3.1.3.5). Catalysed by 5'/3'-nucleotidase: surE (GYM62_09480).
- Nicotinate D-ribonucleoside <=> Nicotinate. Nicotinate D-ribonucleoside + Orthophosphate <=> Nicotinate + alpha-D-Ribose 1-phosphate + H+ (R02295, EC 2.4.2.1). Catalysed by purine-nucleoside phosphorylase: GYM62_20035.
- Nicotinamide => Nicotinate. Nicotinamide + H2O <=> Nicotinate + Ammonia (R01268, EC 3.5.1.19). Catalysed by nicotinamidase/pyrazinamidase: pncA (GYM62_08695).
- Nicotinamide D-ribonucleotide <=> NAD+. ATP + Nicotinamide D-ribonucleotide <=> Diphosphate + NAD+ (R00137, EC 2.7.7.18). Catalysed by nicotinate-nucleotide adenylyltransferase: GYM62_19635.
- NAD+ => NADP+. ATP + NAD+ <=> ADP + NADP+ (R00104, EC 2.7.1.23). Catalysed by NAD+ kinase: GYM62_15975.
- NAD+ => Nicotinamide. NAD+ + Histone N6-acetyl-L-lysine + H2O <=> Nicotinamide + Histone-L-lysine + O-Acetyl-ADP-ribose + H+ (R10633, EC 2.3.1.286). Catalysed by NAD-dependent protein deacetylase/lipoamidase: GYM62_04915.
- NAD+ => Nicotinamide. NAD+ + Protein N6-acetyl-L-lysine + H2O <=> Nicotinamide + Protein lysine + O-Acetyl-ADP-ribose + H+ (R10634, EC 2.3.1.286). Catalysed by NAD-dependent protein deacetylase/lipoamidase: GYM62_04915.
- NAD+ <=> NADP+. NADPH + NAD+ + H+ <=> NADP+ + NADH + H+ (R13176, EC 7.1.1.1). Catalysed by proton-translocating NAD(P)+ transhydrogenase subunit alpha: GYM62_01490, GYM62_01495; proton-translocating NAD(P)+ transhydrogenase subunit beta: GYM62_01485.
- Nicotinamide D-ribonucleotide => Nicotinamide-beta-riboside. Nicotinamide D-ribonucleotide + H2O <=> Nicotinamide-beta-riboside + Orthophosphate (R02323, EC 3.1.3.5). Catalysed by 5'/3'-nucleotidase: surE.
- Nicotinamide-beta-riboside <=> Nicotinamide. Nicotinamide-beta-riboside + Orthophosphate <=> Nicotinamide + alpha-D-Ribose 1-phosphate (R02294, EC 2.4.2.1). Catalysed by purine-nucleoside phosphorylase: GYM62_20035.
